Organism: Rodentibacter genomosp. 2. Proteins placed by automatic annotation (unreviewed entries).

Member: preQ1 synthase (EC 1.7.1.13). Genes: queF (BKK55_07235, A0A1V3JGN5)
  7-aminomethyl-7-carbaguanine + 2 NADP(+) = 7-cyano-7-carbaguanine + 2 NADPH + 3 H(+) [RHEA:13409]
Member: tRNA-guanosine(34) preQ1 transglycosylase (EC 2.4.2.29). Genes: tgt (BKK55_02500, A0A1V3JQ17)
  7-aminomethyl-7-carbaguanine + guanosine(34) in tRNA = 7-aminomethyl-7-carbaguanosine(34) in tRNA + guanine [RHEA:24104]
Member: S-adenosylmethionine:tRNA ribosyltransferase-isomerase (EC 2.4.99.17). Genes: queA (BKK55_02495, A0A1V3JNS9)
  7-aminomethyl-7-carbaguanosine(34) in tRNA + S-adenosyl-L-methionine = epoxyqueuosine(34) in tRNA + adenine + L-methionine + 2 H(+) [RHEA:32155]
Member: epoxyqueuosine reductase (EC 1.17.99.6). Genes: queH (BKK55_11605, A0A1V3JAK5)
  epoxyqueuosine(34) in tRNA + AH2 = queuosine(34) in tRNA + A + H2O [RHEA:32159]

Pathway: tRNA-queuosine biosynthesis (trna modification) in Rodentibacter genomosp. 2.
